MapMan bin: Solute transport > primary active transport > V-type ATPase complex > membrane V0 subcomplex > subunit a
Species: Vanilla planifolia
Database: MapMan bin assignment (PLAZA 5.0)
Identifier: 24.1.1.1.1
Parent bin: Solute transport > primary active transport > V-type ATPase complex > membrane V0 subcomplex

Genes assigned to this bin (3):
- HPP92_014939
- HPP92_019722
- HPP92_019718
